Organism: Acinetobacter stercoris. Proteins placed by automatic annotation (unreviewed entries).

Sub-pathway: AMP from ADP
Step 1 of 1: adenylate kinase (EC 2.7.4.3). Genes: adk (KPC_2791, A0A2U3N1V3)
  AMP + ATP = 2 ADP [RHEA:12973]

Pathway: AMP biosynthesis via salvage pathway (purine metabolism) in Acinetobacter stercoris.
